L-histidine degradation into L-glutamate in Pelagimonas phthalicica

Class: Amino-acid degradation. Proteins placed by automatic annotation (unreviewed entries).

Sub-pathway: N-formimidoyl-L-glutamate from L-histidine
Step 1 of 3: histidine ammonia-lyase (EC 4.3.1.3). Genes: hutH (TRP8649_03584, A0A238JFI9)
  L-histidine = trans-urocanate + NH4(+) [RHEA:21232]
Step 2 of 3: urocanate hydratase (EC 4.2.1.49). Genes: hutU (TRP8649_03582, A0A238JFJ5)
  4-imidazolone-5-propanoate = trans-urocanate + H2O [RHEA:13101]
Step 3 of 3: imidazolonepropionase (EC 3.5.2.7). Genes: hutI (TRP8649_03585, A0A238JFI2)
  4-imidazolone-5-propanoate + H2O = N-formimidoyl-L-glutamate [RHEA:23660]
